# Propanoate metabolism - Glutamicibacter sp. ZJUTW
KEGG pathway glu00640
Organism: Glutamicibacter sp. ZJUTW (Prokaryotes > Bacteria > Actinomycetota > Glutamicibacter)
Genes are placed on KEGG's reference pathway by orthology. The organism may not use every step.
Class: Metabolism > Carbohydrate metabolism

Reactions
Propanoyl-CoA <=> Propenoyl-CoA. Propanoyl-CoA + Oxygen <=> Propenoyl-CoA + Hydrogen peroxide (R12356, EC 1.3.3.6). Catalysed by acyl-CoA oxidase: F0M17_08105.
3-Oxopropanoate => Acetyl-CoA. 3-Oxopropanoate + CoA + NAD+ <=> Acetyl-CoA + CO2 + NADH + H+ (R00705, EC 1.2.1.18, 1.2.1.27). Catalysed by malonate-semialdehyde dehydrogenase (acetylating) / methylmalonate-semialdehyde dehydrogenase: F0M17_12730.
3-Oxopropanoate => Acetyl-CoA. 3-Oxopropanoate + CoA + NADP+ <=> Acetyl-CoA + CO2 + NADPH + H+ (R00706, EC 1.2.1.18). Catalysed by malonate-semialdehyde dehydrogenase (acetylating) / methylmalonate-semialdehyde dehydrogenase: F0M17_12730.
Propanoyl-CoA => (S)-Methylmalonyl-CoA. ATP + Propanoyl-CoA + HCO3- <=> ADP + Orthophosphate + (S)-Methylmalonyl-CoA (R01859, EC 6.4.1.3). Catalysed by acetyl-CoA/propionyl-CoA/long-chain acyl-CoA carboxylase, biotin carboxylase, biotin carboxyl carrier protein: F0M17_03340, F0M17_04205; propionyl-CoA/long-chain acyl-CoA carboxylase carboxyl transferase subunit: F0M17_04310.
Oxaloacetate + Propanoyl-CoA <=> 2-Methylcitrate. 2-Methylcitrate + CoA <=> Propanoyl-CoA + Oxaloacetate + H2O (R00931, EC 2.3.3.5). Catalysed by 2-methylcitrate synthase: F0M17_05810.
2-Methylcitrate => (Z)-But-2-ene-1,2,3-tricarboxylate. 2-Methylcitrate <=> (Z)-But-2-ene-1,2,3-tricarboxylate + H2O (R04424, EC 4.2.1.79). Catalysed by 2-methylcitrate dehydratase: F0M17_05820.
(Z)-But-2-ene-1,2,3-tricarboxylate <=> (2S,3R)-3-Hydroxybutane-1,2,3-tricarboxylate. (2S,3R)-3-Hydroxybutane-1,2,3-tricarboxylate <=> (Z)-But-2-ene-1,2,3-tricarboxylate + H2O (R04425, EC 4.2.1.99). Catalysed by aconitate hydratase A / 2-methylisocitrate dehydratase: acnA (F0M17_00785), acnA (F0M17_10120).
(2S,3R)-3-Hydroxybutane-1,2,3-tricarboxylate <=> Succinate. (2S,3R)-3-Hydroxybutane-1,2,3-tricarboxylate <=> Pyruvate + Succinate (R00409, EC 4.1.3.30). Catalysed by isocitrate/methylisocitrate lyase: aceA (F0M17_01630); methylisocitrate lyase: prpB (F0M17_05815).
Propanoyl-CoA <=> Propionyladenylate. Propionyladenylate + CoA <=> AMP + Propanoyl-CoA (R00926, EC 6.2.1.1, 6.2.1.17). Catalysed by acetyl-CoA synthetase: acs (F0M17_01265), F0M17_07555, F0M17_07560, acs (F0M17_12300); propionyl-CoA synthetase: F0M17_05830.
Propionyladenylate <=> Propanoate. ATP + Propanoate <=> Diphosphate + Propionyladenylate (R01354, EC 6.2.1.1, 6.2.1.17). Catalysed by acetyl-CoA synthetase: acs, F0M17_07555, F0M17_07560; propionyl-CoA synthetase: F0M17_05830.
Thiamin diphosphate + 2-Oxobutanoate => 2-(alpha-Hydroxypropyl)thiamine diphosphate. 2-Oxobutanoate + Thiamin diphosphate <=> 2-(alpha-Hydroxypropyl)thiamine diphosphate + CO2 (R10996, EC 1.2.4.4). Catalysed by 2-oxoisovalerate dehydrogenase E1 component subunit alpha: pdhA (F0M17_04855), pdhA (F0M17_11955), pdhA (F0M17_14225); 2-oxoisovalerate dehydrogenase E1 component subunit beta: F0M17_04860, F0M17_11950, F0M17_14220.
2-(alpha-Hydroxypropyl)thiamine diphosphate + Enzyme N6-(lipoyl)lysine <=> Enzyme N6-(S-propyldihydrolipoyl)lysine + Thiamin diphosphate (R10997, EC 1.2.4.4). Catalysed by 2-oxoisovalerate dehydrogenase E1 component subunit alpha: pdhA; 2-oxoisovalerate dehydrogenase E1 component subunit beta: F0M17_04860, F0M17_11950, F0M17_14220.
Enzyme N6-(S-propyldihydrolipoyl)lysine => Enzyme N6-(dihydrolipoyl)lysine + Propanoyl-CoA. Propanoyl-CoA + Enzyme N6-(dihydrolipoyl)lysine <=> CoA + Enzyme N6-(S-propyldihydrolipoyl)lysine (R10998, EC 2.3.1.168). Catalysed by 2-oxoisovalerate dehydrogenase E2 component (dihydrolipoyl transacylase): F0M17_04865, F0M17_11945, F0M17_14215.
Enzyme N6-(dihydrolipoyl)lysine => Enzyme N6-(lipoyl)lysine. Enzyme N6-(dihydrolipoyl)lysine + NAD+ <=> Enzyme N6-(lipoyl)lysine + NADH + H+ (R07618, EC 1.8.1.4). Catalysed by dihydrolipoyl dehydrogenase: lpdA (F0M17_10260).
beta-Alanine <=> 3-Oxopropanoate. beta-Alanine + 2-Oxoglutarate <=> 3-Oxopropanoate + L-Glutamate (R00908, EC 2.6.1.19). Catalysed by 4-aminobutyrate aminotransferase / (S)-3-amino-2-methylpropionate transaminase / 5-aminovalerate transaminase: F0M17_03050, gabT (F0M17_11865).
Acetyl-CoA => Malonyl-CoA. ATP + Acetyl-CoA + HCO3- <=> ADP + Orthophosphate + Malonyl-CoA (R00742, EC 6.4.1.2). Catalysed by acetyl-CoA/propionyl-CoA/long-chain acyl-CoA carboxylase, biotin carboxylase, biotin carboxyl carrier protein: F0M17_03340, F0M17_04205.
(S)-Methylmalonate semialdehyde => Propanoyl-CoA. (S)-Methylmalonate semialdehyde + CoA + NAD+ <=> Propanoyl-CoA + CO2 + NADH + H+ (R00935, EC 1.2.1.27). Catalysed by malonate-semialdehyde dehydrogenase (acetylating) / methylmalonate-semialdehyde dehydrogenase: F0M17_12730.
Succinate <=> Succinyl-CoA. ATP + Succinate + CoA <=> ADP + Orthophosphate + Succinyl-CoA (R00405, EC 6.2.1.5). Catalysed by succinyl-CoA synthetase alpha subunit: sucD (F0M17_02990); succinyl-CoA synthetase beta subunit: sucC (F0M17_02985).

Modules complete in this genome
Methylcitrate cycle (M00982)
